Inorganic Ion Transport and Metabolism in Bacteroides reticulotermitis JCM 10512
Subsystem of EMBL GEMs Bacteroides reticulotermitis JCM 10512, a genome-scale metabolic model of Bacteroides reticulotermitis JCM 10512. It holds 13 reactions and 6 genes.
The model file names no subsystems; reactions are grouped by the subsystem or pathway that their identifiers have in BiGG, VMH, KEGG or MetaCyc, so a group may be only a fragment of its pathway.

1. Calcium / sodium antiporter (1:1) (CAt6pp)
   Calcium [cytosol] + Sodium [periplasm] <-> Sodium [cytosol] + Calcium [periplasm]

2. Cadmium (+2) transport in via permease (no H+) (CD2tpp)
   Cadmium [periplasm] -> Cadmium [cytosol]

3. Chloride transport out via proton antiport (2:1) (periplasm) (CLt3_2pp)
   H+ [cytosol] + 2 Chloride [periplasm] -> 2 Chloride [cytosol] + H+ [periplasm]

4. Copper transport in via permease (no H+) (CU2tpp)
   Cu2+ [periplasm] -> Cu2+ [cytosol]

5. Iron (II) transport via ABC system (periplasm) (FE2abcpp)
   ATP [cytosol] + H2O [cytosol] + Fe2+ [periplasm] -> ADP [cytosol] + Fe2+ [cytosol] + H+ [cytosol] + Phosphate [cytosol]
   Genes: WP_044159859.1

6. Potassium transport out via proton antiport (periplasm) (Kt3pp)
   Potassium [cytosol] + H+ [periplasm] -> H+ [cytosol] + Potassium [periplasm]
   Genes: WP_044164045.1 or WP_081741554.1

7. Magnesium (Mg+2) ABC transporter (ubtake, periplasm) (MG2uabcpp), EC 3.6.3.2
   ATP [cytosol] + H2O [cytosol] + Magnesium [periplasm] -> ADP [cytosol] + H+ [cytosol] + Magnesium [cytosol] + Phosphate [cytosol]
   Genes: WP_044163451.1

8. Sodium transport out via proton antiport (cytoplasm to periplasm) (NAt3pp)
   Sodium [cytosol] + H+ [periplasm] -> H+ [cytosol] + Sodium [periplasm]
   Genes: WP_052517185.1 or WP_081741554.1

9. Ammonia reversible transport (periplasm) (NH4tpp)
   Ammonium [periplasm] <-> Ammonium [cytosol]
   Genes: none (spontaneous)

10. Nickle (Ni+2) transport out via proton antiport (periplasm) (NI2t3pp)
   Nickel [cytosol] + H+ [periplasm] -> H+ [cytosol] + Nickel [periplasm]

11. Sulfate transport in via proton symport (periplasm to cytoplasm) (SO4t2pp)
   H+ [periplasm] + Sulfate [periplasm] -> H+ [cytosol] + Sulfate [cytosol]

12. Zinc (Zn+2) ABC transporter, efflux (periplasm) (ZN2abcpp), EC 3.6.3.5
   ATP [cytosol] + H2O [cytosol] + Zinc [cytosol] -> ADP [cytosol] + H+ [cytosol] + Phosphate [cytosol] + Zinc [periplasm]
   Genes: WP_044165082.1

13. Zinc transport in via permease (no H+) (ZN2tpp)
   Zinc [periplasm] -> Zinc [cytosol]

Genes: WP_044159859.1, WP_044164045.1, WP_081741554.1, WP_044163451.1, WP_052517185.1, WP_044165082.1